Organism: Gibbsiella quercinecans FRB97, genome GCF_002291425.1 (Gammaproteobacteria); 21 of 26 orthologous groups of one pathway present.

- AlaS, Alanyl-tRNA synthetase (COG0013; EC 6.1.1.7): AWC35_RS08430 (WP_095845915.1, 875 aa)
  tRNA(Ala) + L-alanine + ATP = L-alanyl-tRNA(Ala) + AMP + diphosphate
- AsnS, Aspartyl/asparaginyl-tRNA synthetase (COG0017; EC 6.1.1.22): AWC35_RS20865 (WP_095848078.1, 466 aa)
  tRNA(Asn) + L-asparagine + ATP = L-asparaginyl-tRNA(Asn) + AMP + diphosphate + H(+)
- ArgS, Arginyl-tRNA synthetase (COG0018; EC 6.1.1.19): AWC35_RS00560 (WP_095844550.1, 576 aa)
  tRNA(Arg) + L-arginine + ATP = L-arginyl-tRNA(Arg) + AMP + diphosphate
- AspS, Aspartyl-tRNA synthetase (COG0173; EC 6.1.1.12): AWC35_RS00510 (WP_095844540.1, 593 aa)
  tRNA(Asp) + L-aspartate + ATP = L-aspartyl-tRNA(Asp) + AMP + diphosphate
- CysS, Cysteinyl-tRNA synthetase (COG0215; EC 6.1.1.16): AWC35_RS06285 (WP_095845546.1, 461 aa)
  tRNA(Cys) + L-cysteine + ATP = L-cysteinyl-tRNA(Cys) + AMP + diphosphate
- GatA, Asp-tRNAAsn/Glu-tRNAGln amidotransferase A subunit or related amidase (COG0154; EC 6.3.5.7): AWC35_RS05000 (WP_095845323.1, 605 aa), AWC35_RS08040 (WP_095845855.1, 466 aa)
  L-glutamyl-tRNA(Gln) + L-glutamine + ATP + H2O = L-glutaminyl-tRNA(Gln) + L-glutamate + ADP + phosphate + H(+)
- GlyS, Glycyl-tRNA synthetase beta subunit (COG0751; EC 6.1.1.14): AWC35_RS11550 (WP_095846461.1, 689 aa)
  tRNA(Gly) + glycine + ATP = glycyl-tRNA(Gly) + AMP + diphosphate
- GlyQ, Glycyl-tRNA synthetase alpha subunit (COG0752; EC 6.1.1.14): AWC35_RS11555 (WP_095849004.1, 302 aa)
  tRNA(Gly) + glycine + ATP = glycyl-tRNA(Gly) + AMP + diphosphate
- HisS, Histidyl-tRNA synthetase (COG0124; EC 6.1.1.21): AWC35_RS18195 (WP_095847613.1, 424 aa)
  tRNA(His) + L-histidine + ATP = L-histidyl-tRNA(His) + AMP + diphosphate + H(+)
- IleS, Isoleucyl-tRNA synthetase (COG0060; EC 6.1.1.5): AWC35_RS09060 (WP_095846034.1, 938 aa)
  tRNA(Ile) + L-isoleucine + ATP = L-isoleucyl-tRNA(Ile) + AMP + diphosphate
- LeuS, Leucyl-tRNA synthetase (COG0495; EC 6.1.1.4): AWC35_RS05915 (WP_095845484.1, 860 aa)
  tRNA(Leu) + L-leucine + ATP = L-leucyl-tRNA(Leu) + AMP + diphosphate
- LysU, Lysyl-tRNA synthetase (class II) (COG1190; EC 6.1.1.6): AWC35_RS16745 (WP_095847356.1, 505 aa)
  tRNA(Lys) + L-lysine + ATP = L-lysyl-tRNA(Lys) + AMP + diphosphate
- MetG, Methionyl-tRNA synthetase (COG0143; EC 6.1.1.10): AWC35_RS04515 (WP_095845237.1, 675 aa)
  tRNA(Met) + L-methionine + ATP = L-methionyl-tRNA(Met) + AMP + diphosphate
- PheS, Phenylalanyl-tRNA synthetase alpha subunit (COG0016; EC 6.1.1.20): AWC35_RS23595 (WP_095848539.1, 327 aa)
  tRNA(Phe) + L-phenylalanine + ATP = L-phenylalanyl-tRNA(Phe) + AMP + diphosphate + H(+)
- PheT, Phenylalanyl-tRNA synthetase beta subunit (COG0072; EC 6.1.1.20): AWC35_RS23600 (WP_095848540.1, 795 aa)
  tRNA(Phe) + L-phenylalanine + ATP = L-phenylalanyl-tRNA(Phe) + AMP + diphosphate + H(+)
- ProS, Prolyl-tRNA synthetase (COG0442; EC 6.1.1.15): AWC35_RS17405 (WP_095847475.1, 572 aa)
  tRNA(Pro) + L-proline + ATP = L-prolyl-tRNA(Pro) + AMP + diphosphate
- SerS, Seryl-tRNA synthetase (COG0172; EC 6.1.1.11): AWC35_RS20705 (WP_095848049.1, 430 aa)
  (1) tRNA(Ser) + L-serine + ATP = L-seryl-tRNA(Ser) + AMP + diphosphate + H(+). (2) tRNA(Sec) + L-serine + ATP = L-seryl-tRNA(Sec) + AMP + diphosphate + H(+)
- TrpS, Tryptophanyl-tRNA synthetase (COG0180; EC 6.1.1.2): AWC35_RS13255 (WP_095846755.1, 334 aa)
  tRNA(Trp) + L-tryptophan + ATP = L-tryptophyl-tRNA(Trp) + AMP + diphosphate + H(+)
- TyrS, Tyrosyl-tRNA synthetase (COG0162; EC 6.1.1.1): AWC35_RS24025 (WP_095848615.1, 424 aa)
  tRNA(Tyr) + L-tyrosine + ATP = L-tyrosyl-tRNA(Tyr) + AMP + diphosphate + H(+)
- ThrS, Threonyl-tRNA synthetase (COG0441; EC 6.1.1.3): AWC35_RS23570 (WP_095848535.1, 642 aa)
  tRNA(Thr) + L-threonine + ATP = L-threonyl-tRNA(Thr) + AMP + diphosphate + H(+)
- ValS, Valyl-tRNA synthetase (COG0525; EC 6.1.1.9): AWC35_RS14520 (WP_095846969.1, 958 aa)
  tRNA(Val) + L-valine + ATP = L-valyl-tRNA(Val) + AMP + diphosphate
Not found in this genome: GatB (COG0064), GatC (COG0721), GRS1 (COG0423), LysS (COG1384), SepRS (COG2024)

Pathway or system: Aminoacyl-tRNA synthetases.
